Galactose metabolism in Balneicella halophila

Class: Carbohydrate metabolism. Proteins placed by automatic annotation (unreviewed entries).

Member: galactokinase (EC 2.7.1.6). Genes: galK (C7377_1360, A0A7L4UQ63)
  alpha-D-galactose + ATP = alpha-D-galactose 1-phosphate + ADP + H(+) [RHEA:13553]
Member: UDP-glucose 4-epimerase (EC 5.1.3.2). Genes: C7377_1124 (A0A7L4UPJ5)
  UDP-alpha-D-glucose = UDP-alpha-D-galactose [RHEA:22168]
